A KEGG organism pathway
Organism: Allomicrovenator marinus (Prokaryotes > Bacteria > Deltaproteobacteria > Allomicrovenator)
Derived from the reference map by orthology, which does not show that the pathway is active here.

## Reaction sequence 1
1) Pyruvate + Thiamin diphosphate => 2-(alpha-Hydroxyethyl)thiamine diphosphate. Pyruvate + Thiamin diphosphate <=> 2-(alpha-Hydroxyethyl)thiamine diphosphate + CO2 (R00014, EC 1.2.4.1). Catalysed by pyruvate dehydrogenase E1 component subunit alpha: pdhA (FRD01_07195); pyruvate dehydrogenase E1 component subunit beta: FRD01_07190.
2) 2-(alpha-Hydroxyethyl)thiamine diphosphate + Enzyme N6-(lipoyl)lysine <=> [Dihydrolipoyllysine-residue acetyltransferase] S-acetyldihydrolipoyllysine + Thiamin diphosphate (R03270, EC 1.2.4.1). Catalysed by pyruvate dehydrogenase E1 component subunit alpha: pdhA; pyruvate dehydrogenase E1 component subunit beta: FRD01_07190.
3) [Dihydrolipoyllysine-residue acetyltransferase] S-acetyldihydrolipoyllysine <=> Acetyl-CoA + Enzyme N6-(dihydrolipoyl)lysine. Acetyl-CoA + Enzyme N6-(dihydrolipoyl)lysine <=> CoA + [Dihydrolipoyllysine-residue acetyltransferase] S-acetyldihydrolipoyllysine (R02569, EC 2.3.1.12). Catalysed by pyruvate dehydrogenase E2 component (dihydrolipoyllysine-residue acetyltransferase): FRD01_07185.
  Alternative to steps 1-3: Pyruvate => Acetyl-CoA. Pyruvate + CoA + NAD+ <=> Acetyl-CoA + CO2 + NADH + H+ (R00209, EC 1.2.1.104). Catalysed by pyruvate dehydrogenase E1 component subunit alpha: pdhA; pyruvate dehydrogenase E1 component subunit beta: FRD01_07190; dihydrolipoyl dehydrogenase: lpdA (FRD01_11435), lpdA (FRD01_11810), FRD01_17225; pyruvate dehydrogenase E2 component (dihydrolipoyllysine-residue acetyltransferase): FRD01_07185.
4) Enzyme N6-(dihydrolipoyl)lysine <=> Enzyme N6-(lipoyl)lysine. Enzyme N6-(dihydrolipoyl)lysine + NAD+ <=> Enzyme N6-(lipoyl)lysine + NADH + H+ (R07618, EC 1.8.1.4). Catalysed by dihydrolipoyl dehydrogenase: lpdA, FRD01_17225.

## Further reactions
  (S)-Malate <=> Pyruvate + CO2. (S)-Malate + NADP+ <=> Pyruvate + CO2 + NADPH + H+ (R00216, EC 1.1.1.40). Catalysed by malate dehydrogenase (oxaloacetate-decarboxylating)(NADP+): FRD01_02740.
  Acetyl phosphate <=> Acetate. ATP + Acetate <=> ADP + Acetyl phosphate (R00315, EC 2.7.2.1). Catalysed by acetate kinase: FRD01_13610.
  Oxaloacetate <=> (S)-Malate. (S)-Malate + NAD+ <=> Oxaloacetate + NADH + H+ (R00342, EC 1.1.1.37). Catalysed by malate dehydrogenase: FRD01_16590.
  Pyruvate <=> Phosphoenolpyruvate. ATP + Pyruvate + H2O <=> AMP + Phosphoenolpyruvate + Orthophosphate (R00199, EC 2.7.9.2). Catalysed by pyruvate, water dikinase: ppsA (FRD01_18535).
  Phosphoenolpyruvate => Pyruvate. ATP + Pyruvate <=> ADP + Phosphoenolpyruvate (R00200, EC 2.7.1.40). Catalysed by pyruvate kinase: pyk (FRD01_02345).
  Acetate <=> Acetyl adenylate. ATP + Acetate <=> Diphosphate + Acetyl adenylate (R00316, EC 6.2.1.1). Catalysed by acetyl-CoA synthetase: acs (FRD01_10515).
  Acetyl adenylate <=> Acetyl-CoA. Acetyl adenylate + CoA <=> AMP + Acetyl-CoA (R00236, EC 6.2.1.1). Catalysed by acetyl-CoA synthetase: acs.
  Acetyl-CoA => Acetoacetyl-CoA. 2 Acetyl-CoA <=> CoA + Acetoacetyl-CoA (R00238, EC 2.3.1.9). Catalysed by acetyl-CoA C-acetyltransferase: FRD01_07825.
  Acetyl-CoA => (S)-Malate. (S)-Malate + CoA <=> Acetyl-CoA + H2O + Glyoxylate (R00472, EC 2.3.3.9). Catalysed by malate synthase: aceB (FRD01_18090), FRD01_22060.
  Pyruvate => Oxaloacetate. ATP + Pyruvate + HCO3- <=> ADP + Orthophosphate + Oxaloacetate (R00344, EC 6.4.1.1). Catalysed by pyruvate carboxylase: FRD01_06885.
  Acetyl-CoA => Malonyl-CoA. ATP + Acetyl-CoA + HCO3- <=> ADP + Orthophosphate + Malonyl-CoA (R00742, EC 6.4.1.2). Catalysed by acetyl-CoA carboxylase, biotin carboxylase subunit: FRD01_02620, accC (FRD01_19565); acetyl-CoA carboxylase biotin carboxyl carrier protein: FRD01_02625.
  Oxaloacetate <=> Phosphoenolpyruvate. ATP + Oxaloacetate <=> ADP + Phosphoenolpyruvate + CO2 (R00341, EC 4.1.1.49). Catalysed by phosphoenolpyruvate carboxykinase (ATP): pckA (FRD01_18755).
  Phosphoenolpyruvate => Pyruvate. Nucleoside triphosphate + Pyruvate <=> NDP + Phosphoenolpyruvate (R02320, EC 2.7.1.40). Catalysed by pyruvate kinase: pyk.
  (S)-Malate <=> Fumarate. (S)-Malate <=> Fumarate + H2O (R01082, EC 4.2.1.2). Catalysed by fumarate hydratase, class I: FRD01_05975; fumarate hydratase, class II: fumC (FRD01_07920).
  (S)-Lactate => Acetate. (S)-Lactate + Oxygen <=> Acetate + CO2 + H2O (R00319, EC 1.13.12.4). Catalysed by lactate 2-monooxygenase: FRD01_06530.
  Ethanol <=> Acetaldehyde. Ethanol + NADP+ <=> Acetaldehyde + NADPH + H+ (R00746, EC 1.1.1.2). Catalysed by alcohol dehydrogenase (NADP+): FRD01_19715; alcohol dehydrogenase (NADP+): FRD01_12255.
  Acetaldehyde <=> Acetyl-CoA. Acetaldehyde + CoA + NAD+ <=> Acetyl-CoA + NADH + H+ (R00228, EC 1.2.1.10). Catalysed by acetaldehyde dehydrogenase: FRD01_16495.
  Ethanol <=> Acetaldehyde. Ethanol + NAD+ <=> Acetaldehyde + NADH + H+ (R00754, EC 1.1.1.1). Catalysed by S-(hydroxymethyl)glutathione dehydrogenase / alcohol dehydrogenase: FRD01_15905.
  (R)-S-Lactoylglutathione => (R)-Lactate. (R)-S-Lactoylglutathione + H2O <=> Glutathione + (R)-Lactate (R01736, EC 3.1.2.6). Catalysed by hydroxyacylglutathione hydrolase: FRD01_04055, FRD01_11970.
  (R)-S-Lactoylglutathione <=> Methylglyoxal. (R)-S-Lactoylglutathione <=> Glutathione + Methylglyoxal (R02530, EC 4.4.1.5). Catalysed by lactoylglutathione lyase: FRD01_06490.

This pathway is Pyruvate metabolism - Allomicrovenator marinus.
KEGG pathway bbae00620
Class: Metabolism > Carbohydrate metabolism

## Modules complete in this genome
  Pyruvate oxidation, pyruvate => acetyl-CoA (M00307)
